AGORA2 Pasteurella caecimuris NM44 TS2 9: Glycine, serine, alanine, and threonine metabolism
Organism: Pasteurella caecimuris NM44 TS2 9
14 reactions and 13 genes.
Reactions are grouped by the subsystem they have in other AGORA2 strains.

1. aspartate kinase, irreversible
   L-aspartate + ATP → 4-Phospho-L-aspartate + ADP  (cytoplasm)
   Genes: Pasteurella_caecimuris_NM44_TS2_9__.RAST.CDS.2538 or Pasteurella_caecimuris_NM44_TS2_9__.RAST.CDS.1732

2. aspartate-semialdehyde dehydrogenase, EC 1.2.1.11
   L-Aspartate 4-semialdehyde + NADP+ + phosphate ⇌ 4-Phospho-L-aspartate + H+ + NADPH  (cytoplasm)
   Genes: Pasteurella_caecimuris_NM44_TS2_9__.RAST.CDS.911 or Pasteurella_caecimuris_NM44_TS2_9__.RAST.CDS.1871

3. glycine-cleavage complex, EC 1.8.1.4
   Dihydrolipolprotein + NAD+ → H+ + Lipoylprotein + NADH  (cytoplasm)
   Genes: Pasteurella_caecimuris_NM44_TS2_9__.RAST.CDS.1646

4. glycerate dehydrogenase, EC 1.1.1.29
   H+ + 3-hydroxypyruvate + NADH ⇌ D-glycerate + NAD+  (cytoplasm)
   Genes: Pasteurella_caecimuris_NM44_TS2_9__.RAST.CDS.2395

5. Glycerate dehydrogenase (NADP), EC 1.1.1.79, 1.1.1.81
   H+ + 3-hydroxypyruvate + NADPH ⇌ D-glycerate + NADP+  (cytoplasm)
   Genes: Pasteurella_caecimuris_NM44_TS2_9__.RAST.CDS.2395

6. homoserine dehydrogenase (NADH), EC 1.1.1.3
   L-homoserine + NAD+ ⇌ L-Aspartate 4-semialdehyde + H+ + NADH  (cytoplasm)
   Genes: Pasteurella_caecimuris_NM44_TS2_9__.RAST.CDS.2538

7. homoserine dehydrogenase (NADPH), EC 1.1.1.3
   L-homoserine + NADP+ ⇌ L-Aspartate 4-semialdehyde + H+ + NADPH  (cytoplasm)
   Genes: Pasteurella_caecimuris_NM44_TS2_9__.RAST.CDS.2538

8. homoserine kinase, EC 2.7.1.39
   ATP + L-homoserine → ADP + H+ + O-phosphonato-L-homoserine(2-)  (cytoplasm)
   Genes: Pasteurella_caecimuris_NM44_TS2_9__.RAST.CDS.2539

9. Threonine Synthase, EC 4.2.3.1
   H2O + O-phosphonato-L-homoserine(2-) → phosphate + L-threonine  (cytoplasm)
   Genes: Pasteurella_caecimuris_NM44_TS2_9__.RAST.CDS.2540

10. L-Threonine Deaminase, EC 4.3.1.19
   L-threonine → 2-Oxobutanoate + Ammonium  (cytoplasm)
   Genes: Pasteurella_caecimuris_NM44_TS2_9__.RAST.CDS.1194

11. 3-Phospho-D-glycerateNAD+ 2-oxidoreductase, EC 1.1.1.95
   3-Phospho-D-glycerate + NAD+ ⇌ 3-phosphonatooxypyruvate(3-) + H+ + NADH  (cytoplasm)
   Genes: Pasteurella_caecimuris_NM44_TS2_9__.RAST.CDS.1858

12. Phosphoserine Transaminase, EC 2.6.1.52
   3-phosphonatooxypyruvate(3-) + L-glutamate → 2-Oxoglutarate + O-Phospho-L-serine  (cytoplasm)
   Genes: Pasteurella_caecimuris_NM44_TS2_9__.RAST.CDS.1666

13. Phosphoserine Phosphatase (L-Serine), EC 3.1.3.3
   H2O + O-Phospho-L-serine → phosphate + L-serine  (cytoplasm)
   Genes: Pasteurella_caecimuris_NM44_TS2_9__.RAST.CDS.1433

14. Glycine Hydroxymethyltransferase, Reversible, EC 2.1.2.1
   L-serine + 5,6,7,8-Tetrahydrofolate ⇌ Glycine + H2O + 5,10-Methylenetetrahydrofolate  (cytoplasm)
   Genes: Pasteurella_caecimuris_NM44_TS2_9__.RAST.CDS.1336